Multi-process regulation > phosphatidylinositol and inositol phosphate system > biosynthesis
Aquilegia oxysepala, MapMan bin assignment (PLAZA 5.0)

Identifier: 27.5.1
Parent bin: Multi-process regulation > phosphatidylinositol and inositol phosphate system
Child terms with annotated genes: Multi-process regulation > phosphatidylinositol and inositol phosphate system > biosynthesis > phosphatidylinositol synthase (PIS) (2); Multi-process regulation > phosphatidylinositol and inositol phosphate system > biosynthesis > lyso-phosphatidylinositol acyltransferase (LPIAT) (1); Multi-process regulation > phosphatidylinositol and inositol phosphate system > biosynthesis > myo-inositol-1-phosphate synthase (MIPS) (1); Multi-process regulation > phosphatidylinositol and inositol phosphate system > biosynthesis > phosphatidylinositol kinase activities (18); Multi-process regulation > phosphatidylinositol and inositol phosphate system > biosynthesis > inositol phosphate kinase activities (9)

Multi-process regulation > phosphatidylinositol and inositol phosphate system > biosynthesis > phosphatidylinositol synthase (PIS) (2):
Aqoxy1G00146, Aqoxy4G01712

Multi-process regulation > phosphatidylinositol and inositol phosphate system > biosynthesis > lyso-phosphatidylinositol acyltransferase (LPIAT) (1):
Aqoxy5G00732

Multi-process regulation > phosphatidylinositol and inositol phosphate system > biosynthesis > myo-inositol-1-phosphate synthase (MIPS) (1):
Aqoxy5G01965

Multi-process regulation > phosphatidylinositol and inositol phosphate system > biosynthesis > phosphatidylinositol kinase activities (18):
Aqoxy3G03189, Aqoxy1G00361, Aqoxy7G00938, Aqoxy3G03760, Aqoxy5G04034, Aqoxy2G00376, Aqoxy3G00141, Aqoxy6G00194, Aqoxy2G01649, Aqoxy3G00557, Aqoxy3G00010, Aqoxy7G04177, Aqoxy7G00084, Aqoxy5G02508, Aqoxy6G00339, Aqoxy3G02910, Aqoxy5G02421, Aqoxy5G04238

Multi-process regulation > phosphatidylinositol and inositol phosphate system > biosynthesis > inositol phosphate kinase activities (9):
Aqoxy3G00794, Aqoxy5G03196, Aqoxy6G01168, Aqoxy3G02266, Aqoxy6G01506, Aqoxy3G03509, Aqoxy2G01227, Aqoxy5G01940, Aqoxy7G01841
